Nicotinate and nicotinamide metabolism - Pelagovum pacificum
KEGG pathway ppaf00760
Organism: Pelagovum pacificum (Prokaryotes > Bacteria > Alphaproteobacteria > Pelagovum)
Derived from the reference map by orthology, which does not show that the pathway is active here.
Class: Metabolism > Metabolism of cofactors and vitamins

[Reactions]
* Maleic acid <=> Fumarate (R01087, EC 5.2.1.1). Catalysed by maleate isomerase: I8N54_12085.
* Nicotinate D-ribonucleotide <=> Deamino-NAD+. ATP + Nicotinate D-ribonucleotide <=> Diphosphate + Deamino-NAD+ (R03005, EC 2.7.7.18). Catalysed by nicotinate-nucleotide adenylyltransferase: I8N54_04040.
* Deamino-NAD+ => NAD+. ATP + Deamino-NAD+ + Ammonia <=> AMP + Diphosphate + NAD+ (R00189, EC 6.3.1.5). Catalysed by NAD+ synthase: I8N54_03915.
* Succinate semialdehyde => Succinate. Succinate semialdehyde + NAD+ + H2O <=> Succinate + NADH + H+ (R00713, EC 1.2.1.16). Catalysed by succinate-semialdehyde dehydrogenase / glutarate-semialdehyde dehydrogenase: I8N54_15600.
* Succinate semialdehyde => Succinate. Succinate semialdehyde + NADP+ + H2O <=> Succinate + NADPH + H+ (R00714, EC 1.2.1.16, 1.2.1.79). Catalysed by succinate-semialdehyde dehydrogenase / glutarate-semialdehyde dehydrogenase: I8N54_15600.
* Nicotinate D-ribonucleotide <=> Nicotinate. Nicotinate D-ribonucleotide + Diphosphate + ADP + Orthophosphate <=> Nicotinate + 5-Phospho-alpha-D-ribose 1-diphosphate + ATP + H2O + H+ (R01724, EC 6.3.4.21). Catalysed by nicotinate phosphoribosyltransferase: pncB (I8N54_19480).
* Nicotinate D-ribonucleotide => Nicotinate D-ribonucleoside. Nicotinate D-ribonucleotide + H2O <=> Nicotinate D-ribonucleoside + Orthophosphate (R03346, EC 3.1.3.5). Catalysed by 5'/3'-nucleotidase: surE (I8N54_05895); 5'-nucleotidase / UDP-sugar diphosphatase: I8N54_03660.
* Nicotinate D-ribonucleoside <=> Nicotinate. Nicotinate D-ribonucleoside + Orthophosphate <=> Nicotinate + alpha-D-Ribose 1-phosphate + H+ (R02295, EC 2.4.2.1). Catalysed by purine-nucleoside phosphorylase: I8N54_16780; purine-nucleoside phosphorylase: deoD (I8N54_16830).
* Deamino-NAD+ => Nicotinate D-ribonucleotide. Deamino-NAD+ + H2O <=> AMP + Nicotinate D-ribonucleotide (R03004, EC 3.6.1.22, 3.6.1.9). Catalysed by NAD+ diphosphatase: nudC (I8N54_17195); nucleoside triphosphate diphosphatase: mazG (I8N54_07905).
* Nicotinamide => Nicotinate. Nicotinamide + H2O <=> Nicotinate + Ammonia (R01268, EC 3.5.1.19). Catalysed by nicotinamidase/pyrazinamidase: pncA (I8N54_19450).
* NAD+ => Nicotinamide D-ribonucleotide. NAD+ + H2O <=> AMP + Nicotinamide D-ribonucleotide (R00103, EC 3.6.1.22, 3.6.1.9). Catalysed by NAD+ diphosphatase: nudC; nucleoside triphosphate diphosphatase: mazG.
* Nicotinamide D-ribonucleotide <=> NAD+. ATP + Nicotinamide D-ribonucleotide <=> Diphosphate + NAD+ (R00137, EC 2.7.7.18). Catalysed by nicotinate-nucleotide adenylyltransferase: I8N54_04040.
* NAD+ => NADP+. ATP + NAD+ <=> ADP + NADP+ (R00104, EC 2.7.1.23). Catalysed by NAD+ kinase: I8N54_01620.
* NAD+ <=> NADP+. NADPH + NAD+ <=> NADP+ + NADH (R00112, EC 1.6.1.1). Catalysed by NAD(P) transhydrogenase: sthA (I8N54_19195).
* NAD+ => Nicotinamide. NAD+ + Histone N6-acetyl-L-lysine + H2O <=> Nicotinamide + Histone-L-lysine + O-Acetyl-ADP-ribose + H+ (R10633, EC 2.3.1.286). Catalysed by NAD-dependent protein deacetylase/lipoamidase: I8N54_14880.
* NAD+ => Nicotinamide. NAD+ + Protein N6-acetyl-L-lysine + H2O <=> Nicotinamide + Protein lysine + O-Acetyl-ADP-ribose + H+ (R10634, EC 2.3.1.286). Catalysed by NAD-dependent protein deacetylase/lipoamidase: I8N54_14880.
* NAD+ <=> NADP+. NADPH + NAD+ + H+ <=> NADP+ + NADH + H+ (R13176, EC 7.1.1.1). Catalysed by proton-translocating NAD(P)+ transhydrogenase subunit alpha: I8N54_05295; proton-translocating NAD(P)+ transhydrogenase subunit beta: pntB (I8N54_05305).
* Nicotinamide D-ribonucleotide => Nicotinate D-ribonucleotide. Nicotinamide D-ribonucleotide + H2O <=> Nicotinate D-ribonucleotide + Ammonia (R02322, EC 3.5.1.42). Catalysed by nicotinamide-nucleotide amidase: I8N54_09570.
* Nicotinamide D-ribonucleotide => Nicotinamide-beta-riboside. Nicotinamide D-ribonucleotide + H2O <=> Nicotinamide-beta-riboside + Orthophosphate (R02323, EC 3.1.3.5). Catalysed by 5'/3'-nucleotidase: surE; 5'-nucleotidase / UDP-sugar diphosphatase: I8N54_03660.
* Nicotinamide-beta-riboside <=> Nicotinamide. Nicotinamide-beta-riboside + Orthophosphate <=> Nicotinamide + alpha-D-Ribose 1-phosphate (R02294, EC 2.4.2.1). Catalysed by purine-nucleoside phosphorylase: I8N54_16780; purine-nucleoside phosphorylase: deoD.
